Proline degradation in Pseudocnuella soli 17J28-1

Genome GCF_004347775.1 (Bacteroidota); 2 of 2 orthologous groups present.

- AdhE, Succinate-semialdehyde dehydrogenase (COG1012; EC 1.2.1.16): EPD17_RS01090 (WP_132051037.1, 456 aa), EPD17_RS03045 (WP_240040725.1, 690 aa), EPD17_RS05115 (WP_132052322.1, 510 aa), EPD17_RS07820 (WP_132053213.1, 479 aa), EPD17_RS08490 (WP_132053405.1, 536 aa), EPD17_RS09360 (WP_132053679.1, 539 aa), EPD17_RS11460 (WP_132054337.1, 882 aa), EPD17_RS14450 (WP_132055298.1, 508 aa), EPD17_RS15160 (WP_132055460.1, 547 aa)
- PutA, Proline dehydrogenase (COG0506; EC 1.5.5.2): EPD17_RS09890 (WP_132053842.1, 411 aa)
